Translation factors in Methylocella silvestris BL2

Genome GCF_000021745.1 (Alphaproteobacteria); 12 of 21 orthologous groups present.

- TufA, Translation elongation factor EF-Tu, a GTPase (COG0050): MSIL_RS02960 (WP_012589624.1, 396 aa)
- Pth, Peptidyl-tRNA hydrolase (COG0193; EC 3.1.1.29): MSIL_RS08320 (WP_012590650.1, 196 aa)
- PrfA, Protein chain release factor RF1 (COG0216): MSIL_RS07970 (WP_012590584.1, 360 aa)
- Efp, Translation elongation factor P (EF-P)/translation initiation factor 5A (eIF-5A) (COG0231): MSIL_RS02310 (WP_012589499.1, 189 aa), MSIL_RS18845 (WP_012592661.1, 189 aa)
- Tsf, Translation elongation factor EF-Ts (COG0264): MSIL_RS08625 (WP_012590710.1, 310 aa)
- InfC, Translation initiation factor IF-3 (COG0290): MSIL_RS03270 (WP_012589683.1, 175 aa)
- InfA, Translation initiation factor IF-1 (COG0361): MSIL_RS03905 (WP_012589799.1, 72 aa)
- FusA, Translation elongation factor EF-G, a GTPase (COG0480): MSIL_RS02965 (WP_012589625.1, 691 aa), MSIL_RS09270 (WP_012590833.1, 642 aa)
- InfB, Translation initiation factor IF-2, a GTPase (COG0532): MSIL_RS11725 (WP_012591295.1, 886 aa)
- PrfB, Protein chain release factor PrfB (COG1186): MSIL_RS03700 (WP_012589762.1, 376 aa), MSIL_RS18860 (WP_012592664.1, 140 aa)
- eRF1, Peptide chain release factor 1 (eRF1) (COG1503): MSIL_RS06025 (WP_012590208.1, 373 aa)
- PrfC, Peptide chain release factor RF-3 (COG4108): MSIL_RS15380 (WP_012591996.1, 530 aa)
Not found in this genome: SUI1 (COG0023), SUI2 (COG1093), GCD2 (COG1184), GCD7 (COG1601), TIF6 (COG1976), EFB1 (COG2092), SelB (COG3276), TEF1 (COG5256), GCD11 (COG5257)
